Methylglyoxal degradation in Stenotrophomonas ginsengisoli

Class: Secondary metabolite metabolism. Proteins placed by automatic annotation (unreviewed entries).

Sub-pathway: (R)-lactate from methylglyoxal
Step 1 of 2: lactoylglutathione lyase (EC 4.4.1.5). Genes: ABB30_12730 (A0A0R0CZ57)
  (R)-S-lactoylglutathione = methylglyoxal + glutathione [RHEA:19069]
Step 2 of 2: hydroxyacylglutathione hydrolase (EC 3.1.2.6). Genes: gloB (ABB30_01540, A0A0R0DA29)
  an S-(2-hydroxyacyl)glutathione + H2O = a 2-hydroxy carboxylate + glutathione + H(+) [RHEA:21864]
